# SDF4
Organism: Homo sapiens

Predicted complexes listed under this subunit:
FOXF2, SDF4 [hu.MAP, hu.MAP2]